DUMP biosynthesis in Spirochaeta isovalerica

Class: Pyrimidine metabolism. Proteins placed by automatic annotation (unreviewed entries).

Sub-pathway: dUMP from dCTP (dUTP route)
Step 2 of 2: dUTP diphosphatase (EC 3.6.1.23). Genes: dut (HNR50_000445, A0A841R8K8)
  dUTP + H2O = dUMP + diphosphate + H(+) [RHEA:10248]
